Transport in Pseudonocardia oroxyli CGMCC 4 3143
Subsystem of EMBL GEMs Pseudonocardia oroxyli CGMCC 4 3143, a genome-scale metabolic model of Pseudonocardia oroxyli CGMCC 4 3143. It holds 76 reactions and 75 genes.
The model file names no subsystems; reactions are grouped by the subsystem or pathway that their identifiers have in BiGG, VMH, KEGG or MetaCyc, so a group may be only a fragment of its pathway.

- H+ [extracellular space] + 2-Phosphoglycolate [extracellular space] <-> 2-Phosphoglycolate [cytosol] + H+ [cytosol]. 2 Phosphoglycolate transport inout via proton symport, no gene assigned.
- Acetyl-cystine-bimane [cytosol] <-> Acetyl-cystine-bimane [extracellular space]. ACYSBMNt, no gene assigned.
- Adenosine [extracellular space] + H+ [extracellular space] -> Adenosine [cytosol] + H+ [cytosol]. Adenosine transport in via proton symport, encoded by WP_093086801.1.
- L-Arabinose [extracellular space] + H+ [extracellular space] <-> L-Arabinose [cytosol] + H+ [cytosol]. L-arabinose transport via proton symport, encoded by WP_093086774.1.
- L-Asparagine [extracellular space] + H+ [extracellular space] <-> L-Asparagine [cytosol] + H+ [cytosol]. L asparagine reversible transport via proton symport, encoded by WP_093088128.1.
- Bimane [cytosol] <-> Bimane [extracellular space]. BMNt, no gene assigned.
- R R 2 3 Butanediol [cytosol] <-> R R 2 3 Butanediol [extracellular space]. R R  butanediol transport, no gene assigned.
- ATP [cytosol] + H2O [cytosol] + Butanesulfonate [extracellular space] -> ADP [cytosol] + H+ [cytosol] + Phosphate [cytosol] + Butanesulfonate [cytosol]. Butanesulfonate transport via ABC system, encoded by WP_093087422.1 and WP_093089255.1 and WP_093089594.1.
- Calcium [cytosol] + H+ [extracellular space] <-> H+ [cytosol] + Calcium [extracellular space]. Calcium transport inout via proton antiporter, no gene assigned.
- ATP [cytosol] + Cadmium [cytosol] + H2O [cytosol] -> ADP [cytosol] + H+ [cytosol] + Phosphate [cytosol] + Cadmium [extracellular space]. Cadmium transport out via ABC system (EC 3.6.3.46), encoded by WP_093083206.1 or WP_093086188.1.
- ATP [cytosol] + H2O [cytosol] + Choline [extracellular space] -> ADP [cytosol] + Choline [cytosol] + H+ [cytosol] + Phosphate [cytosol]. Choline transport via ABC system, encoded by WP_093082283.1 and WP_093082720.1 and WP_093082725.1 and WP_093082731.1.
- Co2+ [cytosol] <-> Co2+ [extracellular space]. Cobalt (Co+2) transport via diffusion (extracellular to cytoplasm), encoded by WP_093084288.1.
- ATP [cytosol] + H2O [cytosol] + L-Carnitine [extracellular space] -> ADP [cytosol] + L-Carnitine [cytosol] + H+ [cytosol] + Phosphate [cytosol]. L-carnitine transport via ABC system, encoded by WP_093082283.1 and WP_093082720.1 and WP_093082725.1 and WP_093082731.1.
- Cytosine [extracellular space] + H+ [extracellular space] -> Cytosine [cytosol] + H+ [cytosol]. Cytosine transport in via proton symport, encoded by WP_093086801.1.
- H+ [extracellular space] + Diacetyl [cytosol] -> H+ [cytosol] + Diacetyl [extracellular space]. Diacetyl transport out via proton antiport, no gene assigned.
- Dihydroxyacetone [extracellular space] <-> Dihydroxyacetone [cytosol]. Dihydroxyacetone transport via facilitated diffusion, no gene assigned.
- ATP [cytosol] + H2O [cytosol] + Ethanesulfonate [extracellular space] -> ADP [cytosol] + H+ [cytosol] + Phosphate [cytosol] + Ethanesulfonate [cytosol]. Ethanesulfonate transport via ABC system, encoded by WP_093087422.1 and WP_093089255.1 and WP_093089594.1.
- ATP [cytosol] + H2O [cytosol] + Fe2+ [extracellular space] -> ADP [cytosol] + Fe2+ [cytosol] + H+ [cytosol] + Phosphate [cytosol]. Iron (II) transport via ABC system, encoded by WP_093083658.1 and WP_093083660.1 and WP_093084223.1.
- Fe3+ [extracellular space] -> Fe3+ [cytosol]. Ferric iron uptake, plasma membrane, encoded by WP_093084955.1 and WP_093085069.1 and WP_093085072.1.
- Phosphoenolpyruvate [cytosol] + D-Fructose [extracellular space] -> D-Fructose 1-phosphate [cytosol] + Pyruvate [cytosol]. D-fructose transport via PEP:Pyr PTS, encoded by WP_093083220.1 or (WP_093083212.1 and WP_093083222.1) or (WP_093083212.1 and WP_093083220.1 and WP_093083225.1).
- D-Galactose [extracellular space] + H+ [extracellular space] -> D-Galactose [cytosol] + H+ [cytosol]. D galactose transport in via proton symport, encoded by WP_093077621.1 or WP_093086774.1 or WP_093087376.1.
- Phosphoenolpyruvate [cytosol] + Galactitol [extracellular space] -> Galactitol 1-phosphate [cytosol] + Pyruvate [cytosol]. Galactitol transport via PEP:Pyr PTS, no gene assigned.
- D-Galacturonate [extracellular space] + H+ [extracellular space] <-> D-Galacturonate [cytosol] + H+ [cytosol]. D-galacturonate transport via proton symport, reversible, encoded by WP_093078139.1.
- ATP [cytosol] + H2O [cytosol] + D-Glucose [extracellular space] -> ADP [cytosol] + D-Glucose [cytosol] + H+ [cytosol] + Phosphate [cytosol]. D-glucose transport via ABC system (EC 3.6.3.17), encoded by WP_093082832.1 and WP_093082837.1 and WP_093083540.1.
- D-Glucuronate [extracellular space] + H+ [extracellular space] <-> D-Glucuronate [cytosol] + H+ [cytosol]. D-glucuronate transport via proton symport, reversible, encoded by WP_093078139.1.
- ATP [cytosol] + H2O [cytosol] + L-Glutamine [extracellular space] -> ADP [cytosol] + L-Glutamine [cytosol] + H+ [cytosol] + Phosphate [cytosol]. L-glutamine transport via ABC system (EC 3.6.3.21), encoded by (WP_093081248.1 and WP_093081253.1 and WP_093088648.1) or (WP_093079043.1 and WP_093079046.1 and WP_093079049.1 and WP_093079052.1).
- ATP [cytosol] + H2O [cytosol] + L-Glutamate [extracellular space] -> ADP [cytosol] + L-Glutamate [cytosol] + H+ [cytosol] + Phosphate [cytosol]. L-glutamate transport via ABC system (EC 3.6.3.21), encoded by WP_093081253.1 and WP_093088648.1.
- ATP [cytosol] + H2O [cytosol] + Glycine betaine [extracellular space] -> ADP [cytosol] + Glycine betaine [cytosol] + H+ [cytosol] + Phosphate [cytosol]. Glycine betaine transport via ABC system, encoded by WP_093082283.1 and WP_093082720.1 and WP_093082725.1 and WP_093082731.1.
- Glycine betaine [extracellular space] + H+ [extracellular space] <-> Glycine betaine [cytosol] + H+ [cytosol]. Glycine betaine transport via proton symport, reversible, encoded by WP_093089269.1.
- Glycerol [extracellular space] -> Glycerol [cytosol]. Glycerol transport via uniport (facilitated diffusion), encoded by WP_093082167.1.
- H+ [periplasm] + Hexadecanoate (n-C16:0) [periplasm] -> H+ [cytosol] + Hexadecanoate (n-C16:0) [cytosol]. Hexadecanoate transport via proton symport, encoded by WP_093076080.1.
- ATP [cytosol] + H2O [cytosol] + Hexanesulfonate [extracellular space] -> ADP [cytosol] + H+ [cytosol] + Phosphate [cytosol] + Hexanesulfonate [cytosol]. Hexanesulfonate transport via ABC system, encoded by WP_093087422.1 and WP_093089255.1 and WP_093089594.1.
- Hg2+ [extracellular space] <-> Hg2+ [cytosol]. Mercury transport, encoded by WP_093084439.1.
- H+ [extracellular space] + L-Histidine [extracellular space] <-> H+ [cytosol] + L-Histidine [cytosol]. L histidine reversible transport via proton symport, encoded by WP_093080757.1.
- H+ [extracellular space] + 4-Hydroxyphenylacetate [extracellular space] <-> H+ [cytosol] + 4-Hydroxyphenylacetate [cytosol]. Ydroxyphenylacetate transport in via proton symporter, encoded by WP_093087302.1.
- Indole 3 acetaldehyde [cytosol] <-> Indole 3 acetaldehyde [extracellular space]. Indoleacetaldehyde transport  extracellular, no gene assigned.
- H+ [extracellular space] + Inosine [extracellular space] -> H+ [cytosol] + Inosine [cytosol]. Inosine transport in via proton symport, encoded by WP_093086801.1.
- H+ [extracellular space] + Myo-Inositol [extracellular space] <-> H+ [cytosol] + Myo-Inositol [cytosol]. Inositol transport in via proton symport, no gene assigned.
- ATP [cytosol] + H2O [cytosol] + Isethionate [extracellular space] -> ADP [cytosol] + H+ [cytosol] + Phosphate [cytosol] + Isethionate [cytosol]. Isethionate transport via ABC system, encoded by WP_093087422.1 and WP_093089255.1 and WP_093089594.1.
- ATP [cytosol] + H2O [cytosol] + L-Cysteate [extracellular space] -> ADP [cytosol] + H+ [cytosol] + Phosphate [cytosol] + L-Cysteate [cytosol]. Cysteate transport via ABC system, encoded by WP_093087422.1 and WP_093089255.1 and WP_093089594.1.
- L-Lactate [cytosol] + H+ [extracellular space] -> H+ [cytosol] + L-Lactate [extracellular space]. L LACt3, encoded by WP_093083189.1.
- ATP [cytosol] + H2O [cytosol] + Maltose [extracellular space] -> ADP [cytosol] + H+ [cytosol] + Maltose [cytosol] + Phosphate [cytosol]. Maltose transport via ABC system (EC 3.6.3.19), encoded by WP_093082832.1 and WP_093082837.1 and WP_093083540.1.
- ATP [cytosol] + H2O [cytosol] + Maltoheptaose [extracellular space] -> ADP [cytosol] + H+ [cytosol] + Maltoheptaose [cytosol] + Phosphate [cytosol]. MALTHPabc, encoded by WP_093082832.1 and WP_093082837.1 and WP_093083540.1.
- ATP [cytosol] + H2O [cytosol] + L-Methionine [extracellular space] -> ADP [cytosol] + H+ [cytosol] + L-Methionine [cytosol] + Phosphate [cytosol]. L-methionine transport via ABC system, encoded by WP_093084142.1 and WP_093089810.1 and WP_093089812.1.
- Magnesium [extracellular space] -> Magnesium [cytosol]. Magnesium transport in/out via permease (no H+), encoded by WP_093084282.1 or WP_093084288.1.
- ATP [cytosol] + H2O [cytosol] + Mn2+ [extracellular space] -> ADP [cytosol] + H+ [cytosol] + Mn2+ [cytosol] + Phosphate [cytosol]. Manganese transport via ABC system (EC 3.6.3.35), encoded by WP_093084662.1 and WP_093084665.1 and WP_093084668.1 and WP_093084671.1.
- ATP [cytosol] + H2O [cytosol] + Methanesulfonate [extracellular space] -> ADP [cytosol] + H+ [cytosol] + Methanesulfonate [cytosol] + Phosphate [cytosol]. Methanesulfonate transport via ABC system, encoded by WP_093087422.1 and WP_093089255.1 and WP_093089594.1.
- Sodium [cytosol] + 2 H+ [extracellular space] -> 2 H+ [cytosol] + Sodium [extracellular space]. Sodium proton antiporter (H:NA is 2), encoded by WP_093076725.1.
- H+ [periplasm] + Ammonium [periplasm] -> H+ [cytosol] + Ammonium [cytosol]. Ammonia ireversible transport (periplasm), encoded by WP_093089666.1.
- ATP [cytosol] + H2O [cytosol] + Nickel [extracellular space] -> ADP [cytosol] + H+ [cytosol] + Nickel [cytosol] + Phosphate [cytosol]. Nickel transport via ABC system (EC 3.6.3.24), encoded by WP_093076792.1.
- H+ [extracellular space] + Nitrite [extracellular space] <-> H+ [cytosol] + Nitrite [cytosol]. Nitrite transport in via proton symport, reversible, no gene assigned.
- H+ [periplasm] + Undecaprenyl diphosphate galactose-rhamnose-mannose-abequose-acetyl [cytosol] -> H+ [cytosol] + Undecaprenyl diphosphate galactose-rhamnose-mannose-abequose-acetyl [periplasm]. O-antigen unit (O5) translocase, no gene assigned.
- Undecaprenyl diphosphate galactose-rhamnose-mannose-abequose-acetyl [periplasm] -> Undecaprenyl diphosphate galactose-rhamnose-mannose-abequose-acetyl [extracellular space]. O-antigen unit (O5) translocase, no gene assigned.
- H+ [periplasm] + Octadecanoate (n-C18:0) [periplasm] -> H+ [cytosol] + Octadecanoate (n-C18:0) [cytosol]. Octadecanoate transport via proton symport, no gene assigned.
- H+ [periplasm] + Octadecenoate (n-C18:1) [periplasm] -> H+ [cytosol] + Octadecenoate (n-C18:1) [cytosol]. Octadecenoate transport via proton symport, no gene assigned.
- Phthiocerol dimycocerosate A (Mtb) [cytosol] -> Phthiocerol dimycocerosate A (Mtb) [extracellular space]. Pdima translocase, no gene assigned.
- ATP [cytosol] + H2O [cytosol] + Phosphate [extracellular space] -> ADP [cytosol] + H+ [cytosol] + 2 Phosphate [cytosol]. Phosphate transport via ABC system (EC 3.6.3.27), encoded by WP_093086413.1.
- ATP [cytosol] + H2O [cytosol] + L-Proline [extracellular space] -> ADP [cytosol] + H+ [cytosol] + Phosphate [cytosol] + L-Proline [cytosol]. L-proline transport via ABC system, encoded by WP_093082283.1 and WP_093082720.1 and WP_093082725.1 and WP_093082731.1.
- ATP [cytosol] + H2O [cytosol] + D-Ribose [extracellular space] -> ADP [cytosol] + H+ [cytosol] + Phosphate [cytosol] + D-Ribose [cytosol]. D-ribose transport via ABC system (EC 3.6.3.17), encoded by WP_093082832.1 and WP_093082837.1 and WP_093083540.1.
- H+ [extracellular space] + Shikimate [extracellular space] <-> H+ [cytosol] + Shikimate [cytosol]. SKMt2, encoded by WP_093074837.1.
- H+ [extracellular space] + Sulfate [extracellular space] -> H+ [cytosol] + Sulfate [cytosol]. Sulfate transport in via proton symport, encoded by WP_093076144.1 or WP_093076737.1.
- ATP [cytosol] + H2O [cytosol] + Sulfoacetate [extracellular space] -> ADP [cytosol] + H+ [cytosol] + Phosphate [cytosol] + Sulfoacetate [cytosol]. Sulfoacetate transport via ABC system, encoded by WP_093087422.1 and WP_093089255.1 and WP_093089594.1.
- Succinate [cytosol] + L-tartrate [extracellular space] <-> L-tartrate [cytosol] + Succinate [extracellular space]. Tartrate/succinate antiporter, encoded by WP_093087302.1.
- ATP [cytosol] + H2O [cytosol] + Taurine [extracellular space] -> ADP [cytosol] + H+ [cytosol] + Phosphate [cytosol] + Taurine [cytosol]. Taurine transport via ABC system (EC 3.6.3.36), encoded by (WP_093087422.1 and WP_093089255.1 and WP_093089594.1) or (WP_093089813.1 and WP_093089814.1 and WP_093089815.1).
- H+ [extracellular space] + L-Threonine [extracellular space] <-> H+ [cytosol] + L-Threonine [cytosol]. L threonine reversible transport via proton symport, encoded by WP_093083548.1.
- ATP [cytosol] + H2O [cytosol] + Trehalose [extracellular space] -> ADP [cytosol] + H+ [cytosol] + Phosphate [cytosol] + Trehalose [cytosol]. Trehalose  transport via ABC system, encoded by WP_093082832.1 and WP_093082837.1 and WP_093083540.1.
- H+ [extracellular space] + Urate [extracellular space] <-> H+ [cytosol] + Urate [cytosol]. Urate permease, encoded by WP_093087735.1.
- H+ [extracellular space] + Xanthine [extracellular space] -> H+ [cytosol] + Xanthine [cytosol]. Xanthine transport in via proton symport, encoded by WP_093087735.1.
- ATP [cytosol] + H2O [cytosol] + D-Xylose [extracellular space] -> ADP [cytosol] + H+ [cytosol] + Phosphate [cytosol] + D-Xylose [cytosol]. D-xylose transport via ABC system, encoded by (WP_093082832.1 and WP_093082837.1 and WP_093083540.1) or (WP_093088683.1 and WP_093088734.1 and WP_093088736.1).
- H+ [extracellular space] + D-Xylose [extracellular space] -> H+ [cytosol] + D-Xylose [cytosol]. D-xylose transport in via proton symport, encoded by WP_093086774.1 or WP_093088675.1.
- Cadmium [cytosol] + H+ [extracellular space] + Potassium [extracellular space] -> H+ [cytosol] + Potassium [cytosol] + Cadmium [extracellular space]. Cadminum transport out via antiport, encoded by WP_093080539.1.
- Potassium [cytosol] + Sodium [extracellular space] -> Sodium [cytosol] + Potassium [extracellular space]. NAKtr, encoded by WP_093084842.1.
- ATP [cytosol] + H2O [cytosol] + Potassium [extracellular space] -> ADP [cytosol] + H+ [cytosol] + Potassium [cytosol] + Phosphate [cytosol]. Potassium ABC transporter (EC 3.6.3.12), encoded by WP_093088610.1 and WP_093088614.1 and WP_093088615.1.
- Zinc [cytosol] + H+ [extracellular space] + Potassium [extracellular space] -> H+ [cytosol] + Potassium [cytosol] + Zinc [extracellular space]. Zinc transport out via antiport, encoded by WP_093080539.1.
- ATP [cytosol] + H2O [cytosol] + Cu2+ [extracellular space] -> ADP [cytosol] + Cu2+ [cytosol] + H+ [cytosol] + Phosphate [cytosol]. Copper transport via ABC system (EC 3.6.3.4), encoded by WP_093084297.1.
- ATP [cytosol] + Cu2+ [cytosol] + H2O [cytosol] -> ADP [cytosol] + H+ [cytosol] + Phosphate [cytosol] + Cu2+ [extracellular space]. Copper export via ATPase (EC 3.6.3.4), encoded by WP_093080896.1 or WP_093084297.1 or WP_093084439.1 or WP_093086188.1 or WP_093089664.1.